A KEGG organism pathway
Organism: Plantibacter flavus (Prokaryotes > Bacteria > Actinomycetota > Plantibacter)
Derived from the reference map by orthology, which does not show that the pathway is active here.
Only part of this genome's gene assignments is listed here.

[Genes]
* BWO91_09025: DNA primase [K02316; EC 2.7.7.101]
* BWO91_10140: Holliday junction branch migration DNA helicase RuvB [K03551; EC 5.6.2.4]

The pathway described above: Homologous recombination - Plantibacter flavus
KEGG pathway pflu03440
Class: Genetic Information Processing > Replication and repair
